IMP biosynthesis via salvage pathway in Corynebacterium lactis RW2-5

Class: Purine metabolism. Proteins placed by automatic annotation (unreviewed entries).

Sub-pathway: IMP from hypoxanthine
Step 1 of 1: hypoxanthine phosphoribosyltransferase (EC 2.4.2.8). Genes: CLAC_10870 (A0A0K2H215)
  GMP + diphosphate = guanine + 5-phospho-alpha-D-ribose 1-diphosphate [RHEA:25424]
  IMP + diphosphate = hypoxanthine + 5-phospho-alpha-D-ribose 1-diphosphate [RHEA:17973]
